Tetrahydrofolate interconversion in Sulfuritortus calidifontis

Class: One-carbon metabolism. Proteins placed by automatic annotation (unreviewed entries).

Member: glycine hydroxymethyltransferase (EC 2.1.2.1). Genes: glyA (EDC61_10515, A0A4R3JW13)
  (6R)-5,10-methylene-5,6,7,8-tetrahydrofolate + glycine + H2O = (6S)-5,6,7,8-tetrahydrofolate + L-serine [RHEA:15481]
Member: methylenetetrahydrofolate reductase (NADH) (EC 1.5.1.54); methylenetetrahydrofolate reductase [NAD(P)H] (EC 1.5.1.20). Genes: EDC61_10660 (A0A4V2UQR7)
  (6S)-5-methyl-5,6,7,8-tetrahydrofolate + NAD(+) = (6R)-5,10-methylene-5,6,7,8-tetrahydrofolate + NADH + H(+) [RHEA:19821]
Member: methylenetetrahydrofolate dehydrogenase (NADP(+)) (EC 1.5.1.5); methenyltetrahydrofolate cyclohydrolase (EC 3.5.4.9). Genes: folD (EDC61_102216, A0A4R3JY12)
  (6R)-5,10-methylene-5,6,7,8-tetrahydrofolate + NADP(+) = (6R)-5,10-methenyltetrahydrofolate + NADPH [RHEA:22812]
  (6R)-5,10-methenyltetrahydrofolate + H2O = (6R)-10-formyltetrahydrofolate + H(+) [RHEA:23700]
